MapMan bin: Coenzyme metabolism > iron-sulfur cluster assembly machinery > plastidial SUF system > transfer phase > redox-dependent regulator (BolA2)
Species: Setaria viridis
Database: MapMan bin assignment (PLAZA 5.0)
Identifier: 7.11.1.2.6
Parent bin: Coenzyme metabolism > iron-sulfur cluster assembly machinery > plastidial SUF system > transfer phase

Genes assigned to this bin (1):
- LOC117858565 (protein BOLA2)
